tRNA modification in Belliella baltica DSM 15883

Genome GCF_000265405.1 (Bacteroidota); 35 of 67 orthologous groups present.

- DusA, tRNA-dihydrouridine synthase (COG0042; EC 1.3.1.91): BELBA_RS06125 (WP_014771873.1, 330 aa)
- MiaA, tRNA A37 N6-isopentenylltransferase MiaA (COG0324; EC 2.5.1.75): BELBA_RS16505 (WP_014773816.1, 302 aa)
- MiaB, tRNA A37 methylthiotransferase MiaB (COG0621; EC 2.8.4.3): BELBA_RS01050 (WP_014770896.1, 438 aa), BELBA_RS11050 (WP_041779635.1, 439 aa), BELBA_RS16745 (WP_014773861.1, 485 aa)
- MiaE, tRNA isopentenyl-2-thiomethyl-A37 hydroxylase MiaE (COG4445): BELBA_RS11040 (WP_211208422.1, 203 aa)
- TsaB, tRNA A37 threonylcarbamoyladenosine modification protein TsaB (COG1214): BELBA_RS08875 (WP_014772387.1, 229 aa)
- TsaC, tRNA A37 threonylcarbamoyladenosine synthetase subunit TsaC/SUA5/YrdC (COG0009; EC 2.7.7.87): BELBA_RS01835 (WP_014771051.1, 321 aa), BELBA_RS10810 (WP_014772729.1, 209 aa)
- TsaD, tRNA A37 threonylcarbamoyltransferase TsaD (COG0533; EC 2.3.1.234): BELBA_RS17755 (WP_014774059.1, 334 aa)
- TsaE, tRNA A37 threonylcarbamoyladenosine biosynthesis protein TsaE (COG0802): BELBA_RS18135 (WP_014774136.1, 147 aa)
- TcdA, tRNA A37 threonylcarbamoyladenosine dehydratase (COG1179): BELBA_RS04250 (WP_014771519.1, 240 aa), BELBA_RS18120 (WP_245531103.1, 359 aa)
- TrmB, tRNA G46 N7-methylase TrmB (COG0220; EC 2.1.1.33): BELBA_RS14735 (WP_014773481.1, 220 aa)
- TrmD, tRNA G37 N-methylase TrmD (COG0336; EC 2.1.1.228): BELBA_RS06080 (WP_014771865.1, 228 aa)
- MnmA, tRNA U34 2-thiouridine synthase MnmA/TrmU, contains the PP-loop ATPase domain (COG0482; EC 2.8.1.13): BELBA_RS16200 (WP_014773757.1, 403 aa)
- MnmC, tRNA U34 5-methylaminomethyl-2-thiouridine-forming methyltransferase MnmC (COG4121; EC 2.1.1.61): BELBA_RS06535 (WP_014771949.1, 227 aa)
- MnmE, tRNA U34 5-carboxymethylaminomethyl modifying GTPase MnmE/TrmE (COG0486): BELBA_RS13760 (WP_014773296.1, 459 aa)
- MnmG, tRNA U34 5-carboxymethylaminomethyl modifying enzyme MnmG/GidA (COG0445): BELBA_RS04950 (WP_014771656.1, 621 aa)
- PcnB, tRNA nucleotidyltransferase/poly(A) polymerase (COG0617; EC 2.7.7.72): BELBA_RS15235 (WP_014773575.1, 471 aa)
- QueA, S-adenosylmethionine:tRNA-ribosyltransferase-isomerase (queuine synthetase) (COG0809; EC 2.4.99.17): BELBA_RS00195 (WP_014770728.1, 349 aa), BELBA_RS15195 (WP_014773569.1, 408 aa)
- QueD, 6-pyruvoyl-tetrahydropterin synthase (COG0720; EC 4.1.2.50): BELBA_RS00975 (WP_014770882.1, 136 aa), BELBA_RS01170 (WP_014770921.1, 139 aa), BELBA_RS09825 (WP_014772546.1, 135 aa)
- QueE, 7-carboxy-7-deazaguanine synthase NrdG/QueE (COG0602; EC:4.3.99.3): BELBA_RS01195 (WP_014770926.1, 208 aa)
- QueG, Epoxyqueuosine reductase QueG (queuosine biosynthesis) (COG1600; EC 1.17.99.6): BELBA_RS05905 (WP_052307659.1, 301 aa)
- SpoU, tRNA G18 (ribose-2'-O)-methylase SpoU (COG0566; EC 2.1.1.34): BELBA_RS01490 (WP_014770983.1, 257 aa), BELBA_RS03810 (WP_041779217.1, 183 aa), BELBA_RS13265 (WP_014773206.1, 246 aa), BELBA_RS14265 (WP_014773399.1, 232 aa)
- TadA, tRNA(Arg) A34 adenosine deaminase TadA (COG0590; EC 3.5.4.33): BELBA_RS00315 (WP_041779159.1, 158 aa), BELBA_RS07345 (WP_014772101.1, 147 aa)
- RluF, tRNA(Tyr)-35 pseudouridylate synthase RluF (COG1187): BELBA_RS02695 (WP_014771221.1, 431 aa), BELBA_RS03940 (WP_014771456.1, 195 aa), BELBA_RS11380 (WP_014772846.1, 245 aa)
- Tgt, Queuine/archaeosine tRNA-ribosyltransferase (COG0343; EC 2.4.2.29): BELBA_RS02105 (WP_014771102.1, 376 aa)
- TilS, tRNA(Ile)-lysidine synthase TilS/MesJ or tRNA-C32 2-thiocytidine synthase TtcA (COG0037; EC 6.3.4.19;EC 2.8.1.-): BELBA_RS01940 (WP_014771071.1, 440 aa)
- Trm4, tRNA-C34 or C48 C5-methylase Trm4/Trm9 (COG0144; EC:2.1.1.229;EC 2.1.1.-): BELBA_RS03680 (WP_014771408.1, 396 aa)
- TrmA, tRNA/tmRNA/rRNA uracil-C5-methylase, TrmA/RlmC/RlmD family (COG2265; EC 2.1.1.35;EC 2.1.1.189;EC 2.1.1.190): BELBA_RS03665 (WP_014771406.1, 397 aa), BELBA_RS09965 (WP_014772572.1, 468 aa)
- Dcm, tRNA-C38 C5-methylase DNMT2/TRDMT1 (COG0270; EC 2.1.1.204): BELBA_RS04280 (WP_014771525.1, 425 aa), BELBA_RS04290 (WP_014771527.1, 423 aa), BELBA_RS10425 (WP_014772656.1, 450 aa), BELBA_RS13155 (WP_014773185.1, 735 aa)
- CmoM, tRNA-U34 5-carboxymethoxyuridine methylase CmoM (COG2227; EC:2.1.1.-): BELBA_RS01480 (WP_014770981.1, 259 aa), BELBA_RS04505 (WP_014771573.1, 306 aa), BELBA_RS04515 (WP_014771575.1, 287 aa), BELBA_RS04955 (WP_014771657.1, 298 aa), BELBA_RS06935 (WP_014772025.1, 209 aa), BELBA_RS07425 (WP_014772117.1, 211 aa), BELBA_RS16285 (WP_014773772.1, 236 aa)
- TapT, tRNA-U47 aminocarboxypropyltransferase TapT (COG1187; EC:2.5.1.25): BELBA_RS02695 (WP_014771221.1, 431 aa), BELBA_RS03940 (WP_014771456.1, 195 aa), BELBA_RS11380 (WP_014772846.1, 245 aa)
- TrmN6, tRNA1(Val) A37 N6-methylase TrmN6 (COG4123; EC 2.1.1.223): BELBA_RS07525 (WP_014772137.1, 237 aa)
- TrmR, tRNA 5-hydroxyU34 O-methylase TrmR/YrrM (COG4122; EC 2.1.1.-): BELBA_RS09135 (WP_014772428.1, 214 aa), BELBA_RS15390 (WP_014773606.1, 259 aa)
- Trm14, tRNA-G6 N2-methylase Trm14 (COG0116; EC 2.1.1.256): BELBA_RS12765 (WP_014773104.1, 387 aa)
- TruA, tRNA-U38,U39,U40 pseudouridine synthase TruA (COG0101; EC 5.4.99.12): BELBA_RS01155 (WP_014770918.1, 250 aa), BELBA_RS02035 (WP_014771088.1, 258 aa)
- TruB, tRNA-U55 pseudouridine synthase TruB (COG0130; EC 5.4.99.25): BELBA_RS17460 (WP_014774001.1, 228 aa)
Not found in this genome: Bud32 (COG3642), Pcc1 (COG2892), Trm11 (COG1041), QueC (COG0603), QueFC (COG0780), CCA1 (COG1746), Cgi121 (COG1617), Gcd14 (COG2519), Pus10 (COG1258), SEN2 (COG1676), SelU (COG2603), Tan1 (COG1818), Thg1 (COG4021), TiaS (COG1571), TmcA (COG1444), TmcAL (COG1323), Trl1 (COG5324), Trm5 (COG2520), Trm7 (COG0293), TrmFO (COG1206), TrmJ (COG0565), CmoB (COG0500), TrmK (COG2384), TrmL (COG0219), TrmO (COG1720), TrmY (COG1901), Trm1 (COG1867), Trm10 (COG2419), TruD (COG0585), Tyw1 (COG0731), Tyw3 (COG1590),  (COG2117)
